Purine nucleoside salvage in Mycobacterium stomatepiae

Class: Purine metabolism. Proteins placed by automatic annotation (unreviewed entries).

Member: purine-nucleoside phosphorylase (EC 2.4.2.1). Genes: mtnP (MSTO_31060, A0A7I7Q9S2)
  a purine D-ribonucleoside + phosphate = a purine nucleobase + alpha-D-ribose 1-phosphate [RHEA:19805]
Member: purine-nucleoside phosphorylase (EC 2.4.2.1). Genes: punA (MSTO_26470, A0A7I7Q8P1)
  a purine 2'-deoxy-D-ribonucleoside + phosphate = a purine nucleobase + 2-deoxy-alpha-D-ribose 1-phosphate [RHEA:36431]
